# Chloroalkane and chloroalkene degradation - Fructilactobacillus carniphilus
KEGG pathway fcp00625
Organism: Fructilactobacillus carniphilus (Prokaryotes > Bacteria > Bacilli > Fructilactobacillus)
Projected from a reference pathway through KEGG orthologs, so not all of it need apply to this organism.
Only part of this genome's gene assignments is listed here.
Class: Metabolism > Xenobiotics biodegradation and metabolism

Reactions
- trans-3-Chloro-2-propene-1-ol => trans-3-Chloroallyl aldehyde. trans-3-Chloro-2-propene-1-ol + NAD+ <=> trans-3-Chloroallyl aldehyde + NADH + H+ (R05233, EC 1.1.1.1). Catalysed by acetaldehyde dehydrogenase / alcohol dehydrogenase: adhE (M3M37_05120); alcohol dehydrogenase, propanol-preferring: adhP (M3M37_05125).
- cis-3-Chloro-2-propene-1-ol => cis-3-Chloroallyl aldehyde. cis-3-Chloro-2-propene-1-ol + NAD+ <=> cis-3-Chloroallyl aldehyde + NADH + H+ (R05234, EC 1.1.1.1). Catalysed by acetaldehyde dehydrogenase / alcohol dehydrogenase: adhE; alcohol dehydrogenase, propanol-preferring: adhP.
